MapMan bin: Coenzyme metabolism > iron-sulfur cluster assembly machinery > mitochondrial ISC system > export machinery
Species: Digitaria exilis
Database: MapMan bin assignment (PLAZA 5.0)
Identifier: 7.11.2.3
Parent bin: Coenzyme metabolism > iron-sulfur cluster assembly machinery > mitochondrial ISC system
Child terms with annotated genes: Coenzyme metabolism > iron-sulfur cluster assembly machinery > mitochondrial ISC system > export machinery > transport protein (ATM) (1)

Coenzyme metabolism > iron-sulfur cluster assembly machinery > mitochondrial ISC system > export machinery > transport protein (ATM) (1):
- Dexi9A01G0036840
